Serine biosynthesis in Candidatus Syntrophocurvum alkaliphilum

Genome GCF_009734445.1 (Clostridia); 3 of 4 orthologous groups present.

- SerA, Phosphoglycerate dehydrogenase (COG0111; EC 1.1.1.95): SYNTR_RS09955 (WP_156204364.1, 529 aa)
- SerB, Phosphoserine phosphatase (COG0560; EC 3.1.3.3): SYNTR_RS03750 (WP_156203268.1, 221 aa)
- GlyA, Glycine/serine hydroxymethyltransferase (COG0112; EC 2.1.2.1): SYNTR_RS10560 (WP_279285963.1, 416 aa)
Not found in this genome: SerC (COG1932)
